# mdga1
Organism: Danio rerio

Receptors in cell-cell communication lists:
1. appb: listed by ConnectomeDB2025; inferred from the human pair; PMID 35074912